Oleoresin monoterpene volatiles biosynthesis

Organism: Olea europaea var. sylvestris
Source: Plant Reactome R-OES-1119593; GO: monoterpene biosynthetic process (GO:0043693)

Inferred computationally, by protein orthology, from the curated rice pathway; names of forms and residue numbers follow that pathway's proteins.

Part of: Secondary metabolism

Steps:

Step 1: (-)-(4S)-limonene synthase
Inputs: GPP
Outputs: (-)-limonene + PPi
Compartment: plastid stroma
Catalyst: Homologues of exostosin family protein (LOC_OS01G01780.1), (4S)-limonene synthase activity (EC 4.2.3.16)
Where:
  GPP = geranyl diphosphate
  (-)-limonene = (4S)-limonene
  Homologues of exostosin family protein (LOC_OS01G01780.1) = any of OE9A008089, OE9A014096

Genes (2): OE9A008089, OE9A014096